Organism: Novibacillus thermophilus SG-1, genome GCF_002005165.1 (Bacilli); 4 of 8 orthologous groups of one pathway present.

- PdxB, 4-phosphoerythronate dehydrogenase (COG1052; EC 1.1.1.290): B0W44_RS05515 (WP_077719145.1, 326 aa), B0W44_RS09995 (WP_077719912.1, 326 aa)
- dxs, Deoxyxylulose-5-phosphate synthase (COG1154; EC 2.2.1.7): B0W44_RS13335 (WP_077720456.1, 628 aa)
- SNZ1, Pyridoxal 5'-phosphate synthase subunit PdxS (COG0214; EC 4.3.3.6): B0W44_RS01290 (WP_077721197.1, 295 aa)
- SNZ2, Pyridoxal 5'-phosphate synthase subunit PdxT (glutamine amidotransferase) (COG0311; EC 4.3.3.6): B0W44_RS01295 (WP_077718439.1, 66 aa)
Not found in this genome: pdxA (COG1995), pdxJ (COG0854), pdxK (COG2240), pdxH (COG0259)

Pathway or system: Pyridoxal phosphate biosynthesis.
